Organism: Sus scrofa

Inferred computationally, by protein orthology, from the curated human pathway; names of forms and residue numbers follow that pathway's proteins.

Steps in order:

Step 1. RHOJ GEFs activate RHOJ
Reaction: GTP [cytosol] + RHOJ:GDP [plasma membrane] -> GDP [cytosol] + RHOJ:GTP [plasma membrane]
Enzyme or catalyst: RHOJ GEFs [cytosol], guanyl-nucleotide exchange factor activity
Where:
  RHOJ:GDP = complex of GDP, RHOJ
  RHOJ:GTP = complex of GTP, RHOJ
  RHOJ GEFs = any of DOCK8, PREX1, TRIO
References, PMID: 15304341, 23029280, 23255595, 15710388
Followed by: step 2

Step 2. RHOJ GAPs stimulate RHOJ GTPase activity
Reaction: RHOJ:GTP [plasma membrane] + H2O [cytosol] -> Pi [cytosol] + RHOJ:GDP [plasma membrane]
Enzyme or catalyst: RHOJ GAPs [cytosol], GTPase activator activity
Where:
  RHOJ GAPs = any of ARHGAP1, ARHGAP26, ARHGAP35, ARHGAP5, ARHGAP21, ARHGAP32, DEPDC1B, OCRL, OPHN1, PIK3R1, PIK3R2, SYDE1
References, PMID: 31871319, 27481945

Members (16): ARHGAP1, ARHGAP21, ARHGAP26, ARHGAP32, ARHGAP35, ARHGAP5, DEPDC1B, DOCK8, OCRL, OPHN1, PIK3R1, PIK3R2, PREX1, RHOJ, SYDE1, TRIO

Name of the pathway: RHOJ GTPase cycle
Reactome R-SSC-9013409

Parent pathway: RHO GTPase cycle

References, PMID: 10967094, 14631756, 27556037, 24397187, 22103495, 12456725, 14521508